Pentose and glucuronate interconversions - Myotis myotis (greater mouse-eared bat)
KEGG pathway mmyo00040
Organism: Myotis myotis (greater mouse-eared bat) (Eukaryotes > Animals > Mammals > Chiroptera)
Projected from a reference pathway through KEGG orthologs, so not all of it need apply to this organism.
Class: Metabolism > Carbohydrate metabolism

Glucuronate pathway (uronate pathway) (module M00014, complete in this genome)
1. UDP-glucose <=> UDP-glucuronate. UDP-glucose + H2O + 2 NAD+ <=> UDP-glucuronate + 2 NADH + 2 H+ (R00286, EC 1.1.1.22). Catalysed by UDPglucose 6-dehydrogenase: UGDH (118667784).
2. UDP-glucuronate <=> beta-D-Glucuronoside. UDP-glucuronate + ROH <=> UDP + beta-D-Glucuronoside (R01383, EC 2.4.1.17). Catalysed by glucuronosyltransferase: STPG2 (118659786), 118661312, 118661314, 118664370, UGT2B4 (118669453), 118669509.
3. beta-D-Glucuronoside => D-Glucuronate. H2O + beta-D-Glucuronoside <=> D-Glucuronate + Alcohol (R01478, EC 3.2.1.31). Catalysed by beta-glucuronidase: GUSB (118657012); klotho: KL (118651914).
4. D-Glucuronate <=> L-Gulonate. L-Gulonate + NADP+ <=> D-Glucuronate + NADPH + H+ (R01481, EC 1.1.1.2). Catalysed by alcohol dehydrogenase (NADP+): AKR1A1 (118676698).
5. L-Gulonate <=> 3-Dehydro-L-gulonate. L-Gulonate + NAD+ <=> 3-Dehydro-L-gulonate + NADH + H+ (R02640, EC 1.1.1.45). Catalysed by L-gulonate 3-dehydrogenase: CRYL1 (118650826).
6. 3-Dehydro-L-gulonate <=> L-Xylulose. 3-Dehydro-L-gulonate <=> L-Xylulose + CO2 (R01905, EC 4.1.1.34). Catalysed by dehydro-L-gulonate decarboxylase: BKGD (118664521).
7. L-Xylulose <=> Xylitol. Xylitol + NADP+ <=> L-Xylulose + NADPH + H+ (R01904, EC 1.1.1.10). Catalysed by L-xylulose reductase: DCXR (118671202).
8. Xylitol <=> D-Xylulose. Xylitol + NAD+ <=> D-Xylulose + NADH + H+ (R01896, EC 1.1.1.14). Catalysed by L-iditol 2-dehydrogenase: SORD (118651153).
9. D-Xylulose <=> D-Xylulose 5-phosphate. ATP + D-Xylulose <=> ADP + D-Xylulose 5-phosphate (R01639, EC 2.7.1.17). Catalysed by xylulokinase: XYLB (118668347).

Further reactions
D-Glucose 1-phosphate => UDP-glucose. UTP + D-Glucose 1-phosphate <=> Diphosphate + UDP-glucose (R00289, EC 2.7.7.9). Catalysed by UTP--glucose-1-phosphate uridylyltransferase: UGP2 (118668945).
Xylitol <=> D-Xylose. Xylitol + NADP+ <=> D-Xylose + NADPH + H+ (R01431, EC 1.1.1.21). Catalysed by aldehyde reductase: AKR1B10 (118665738), AKR1B1 (118666385).
D-Xylose => D-Xylonolactone. D-Xylose + NADP+ <=> D-Xylonolactone + NADPH + H+ (R01430, EC 1.1.1.179). Catalysed by dihydrodiol dehydrogenase / D-xylose 1-dehydrogenase (NADP): DHDH (118655427).
D-Ribulose 5-phosphate <=> D-Xylulose 5-phosphate (R01529, EC 5.1.3.1). Catalysed by ribulose-phosphate 3-epimerase: RPE (118661260).
D-Ribulose <=> D-Ribulose 5-phosphate. ATP + D-Ribulose <=> ADP + D-Ribulose 5-phosphate (R01526, EC 2.7.1.47). Catalysed by D-ribulokinase: FGGY (118676917).
L-Arabitol <=> L-Arabinose. L-Arabitol + NAD+ <=> L-Arabinose + NADH + H+ (R01758, EC 1.1.1.21). Catalysed by aldehyde reductase: AKR1B10, AKR1B1.
L-Arabitol <=> L-Arabinose. L-Arabitol + NADP+ <=> L-Arabinose + NADPH + H+ (R01759, EC 1.1.1.21). Catalysed by aldehyde reductase: AKR1B10, AKR1B1.
D-Ribitol 5-phosphate <=> CDP-ribitol. CTP + D-Ribitol 5-phosphate <=> Diphosphate + CDP-ribitol (R02921, EC 2.7.7.40). Catalysed by D-ribitol-5-phosphate cytidylyltransferase: CRPPA (118666164).

Modules complete in this genome
Glucuronate pathway (uronate pathway) (M00014)
